MapMan bin: Coenzyme metabolism > iron-sulfur cluster assembly machinery > cytosolic CIA system > assembly phase > scaffold protein (NBP35)
Species: Secale cereale
Database: MapMan bin assignment (PLAZA 5.0)
Identifier: 7.11.3.1.2
Parent bin: Coenzyme metabolism > iron-sulfur cluster assembly machinery > cytosolic CIA system > assembly phase

Genes assigned to this bin (2):
- GWHGASIY009400
- GWHGASIY032063
